Pathway: Glyoxylate and dicarboxylate metabolism - Glutamicibacter mysorens
KEGG pathway gmy00630
Organism: Glutamicibacter mysorens (Prokaryotes > Bacteria > Actinomycetota > Glutamicibacter)
Genes are placed on KEGG's reference pathway by orthology. The organism may not use every step.
Class: Metabolism > Carbohydrate metabolism

Photorespiration (module M00532, partly present)
Step 1: D-Ribulose 1,5-bisphosphate => 2-Phosphoglycolate + 3-Phospho-D-glycerate. Reaction R03140. No gene is listed for this step.
Step 2: 2-Phosphoglycolate => Glycolate. 2-Phosphoglycolate + H2O <=> Glycolate + Orthophosphate (R01334, EC 3.1.3.18). Catalysed by phosphoglycolate phosphatase: XH9_15895.
Step 3: Glycolate + Oxygen <=> Glyoxylate + Hydrogen peroxide (R00475, EC 1.1.3.15). Catalysed by glycolate dehydrogenase FAD-linked subunit: XH9_11165, XH9_12690.
Step 4: Hydrogen peroxide => Oxygen. 2 Hydrogen peroxide <=> Oxygen + 2 H2O (R00009, EC 1.11.1.6). Catalysed by catalase: XH9_01340, XH9_05065.
Step 5: From the product of step 3: Glyoxylate + L-Glutamate => 2-Oxoglutarate + Glycine. Glycine + 2-Oxoglutarate <=> Glyoxylate + L-Glutamate (R00372, EC 2.6.1.44, 2.6.1.-). Catalysed by alanine-glyoxylate transaminase / serine-glyoxylate transaminase / serine-pyruvate transaminase: XH9_03620; 2-aminoadipate transaminase: XH9_11490.
* Alternative to step 5: Glyoxylate => Glycine. L-Alanine + Glyoxylate <=> Pyruvate + Glycine (R00369, EC 2.6.1.44, 2.6.1.-). Catalysed by alanine-glyoxylate transaminase / serine-glyoxylate transaminase / serine-pyruvate transaminase: XH9_03620; 2-aminoadipate transaminase: XH9_11490.
Step 6: Glycine => L-Serine. 5,10-Methylenetetrahydrofolate + Glycine + H2O <=> Tetrahydrofolate + L-Serine (R00945, EC 2.1.2.1). Catalysed by glycine hydroxymethyltransferase: XH9_12060, XH9_12575.
Step 7: L-Serine + Glyoxylate <=> Hydroxypyruvate + Glycine (R00588, EC 2.6.1.45). Catalysed by alanine-glyoxylate transaminase / serine-glyoxylate transaminase / serine-pyruvate transaminase: XH9_03620.
Step 8: Hydroxypyruvate => D-Glycerate. Reaction R01388 or R01392. No gene is listed for this step.
Step 9: D-Glycerate => 3-Phospho-D-glycerate. Reaction R01514. No gene is listed for this step.
Step 10: From the product of step 7: Glycine => Ammonia. Glycine + Tetrahydrofolate + NAD+ <=> 5,10-Methylenetetrahydrofolate + Ammonia + CO2 + NADH + H+ (R01221, EC 1.4.1.27). Catalysed by glycine cleavage system P protein (glycine dehydrogenase): gcvP (XH9_12560); dihydrolipoyl dehydrogenase: lpdA (XH9_15270); glycine cleavage system T protein (aminomethyltransferase): gcvT (XH9_12565); glycine cleavage system H protein: gcvH (XH9_12570).

Glyoxylate cycle (module M00012, partly present)
Step 1: Acetyl-CoA + Oxaloacetate <=> Citrate. Citrate + CoA <=> Acetyl-CoA + H2O + Oxaloacetate (R00351, EC 2.3.3.1, 2.3.3.5). Catalysed by citrate synthase: XH9_14615; 2-methylcitrate synthase: XH9_02875.
Step 2: Citrate <=> cis-Aconitate. Citrate <=> cis-Aconitate + H2O (R01325, EC 4.2.1.3). Catalysed by aconitate hydratase A / 2-methylisocitrate dehydratase: acnA (XH9_15410).
Step 3: cis-Aconitate <=> Isocitrate. Isocitrate <=> cis-Aconitate + H2O (R01900, EC 4.2.1.3). Catalysed by aconitate hydratase A / 2-methylisocitrate dehydratase: acnA.
Step 4: Isocitrate => Glyoxylate. Isocitrate <=> Succinate + Glyoxylate (R00479, EC 4.1.3.1). Catalysed by isocitrate/methylisocitrate lyase: aceA (XH9_06950).
Step 5: Acetyl-CoA + Glyoxylate <=> (S)-Malate. (S)-Malate + CoA <=> Acetyl-CoA + H2O + Glyoxylate (R00472, EC 2.3.3.9). Catalysed by malate synthase: aceB (XH9_06955), aceB (XH9_09195).
Step 6: (S)-Malate <=> Oxaloacetate. Reaction R00342. No gene is listed for this step.

Further reactions
* Acetyl-CoA => Acetoacetyl-CoA. 2 Acetyl-CoA <=> CoA + Acetoacetyl-CoA (R00238, EC 2.3.1.9). Catalysed by acetyl-CoA C-acetyltransferase: XH9_00575, XH9_11330, XH9_16045.
* Propanoyl-CoA => (S)-Methylmalonyl-CoA. ATP + Propanoyl-CoA + HCO3- <=> ADP + Orthophosphate + (S)-Methylmalonyl-CoA (R01859, EC 6.4.1.3). Catalysed by acetyl-CoA/propionyl-CoA/long-chain acyl-CoA carboxylase, biotin carboxylase, biotin carboxyl carrier protein: XH9_04515, XH9_05485; propionyl-CoA/long-chain acyl-CoA carboxylase carboxyl transferase subunit: XH9_04410.
* Glyoxylate => 2-Hydroxy-3-oxopropanoate. 2 Glyoxylate <=> 2-Hydroxy-3-oxopropanoate + CO2 (R00013, EC 4.1.1.47). Catalysed by tartronate-semialdehyde synthase: gcl (XH9_09715).
* 2-Oxoglutarate + Glyoxylate => 2-Hydroxy-3-oxoadipate. 2-Hydroxy-3-oxoadipate + CO2 <=> 2-Oxoglutarate + Glyoxylate (R00474, EC 2.2.1.5). Catalysed by multifunctional 2-oxoglutarate metabolism enzyme: XH9_02565.
* Glycolate => Glyoxylate. Glycolate + Acceptor <=> Glyoxylate + Reduced acceptor (R00476, EC 1.1.99.14). Catalysed by glycolate dehydrogenase FAD-linked subunit: XH9_11165, XH9_12690.
* L-Glutamate => L-Glutamine. ATP + L-Glutamate + Ammonia <=> ADP + Orthophosphate + L-Glutamine (R00253, EC 6.3.1.2). Catalysed by glutamine synthetase: glnA (XH9_15205), glnA (XH9_15230).
* Hydroxypyruvate <=> 2-Hydroxy-3-oxopropanoate (R01394, EC 5.3.1.22). Catalysed by hydroxypyruvate isomerase: XH9_09705.
* D-Glycerate <=> 2-Hydroxy-3-oxopropanoate. D-Glycerate + NAD+ <=> 2-Hydroxy-3-oxopropanoate + NADH + H+ (R01745, EC 1.1.1.60). Catalysed by 2-hydroxy-3-oxopropionate reductase: XH9_09710.
* D-Glycerate <=> 2-Hydroxy-3-oxopropanoate. D-Glycerate + NADP+ <=> 2-Hydroxy-3-oxopropanoate + NADPH + H+ (R01747, EC 1.1.1.60). Catalysed by 2-hydroxy-3-oxopropionate reductase: XH9_09710.
* D-Glycerate => 2-Phospho-D-glycerate. D-Glycerate + ATP <=> 2-Phospho-D-glycerate + ADP (R08572, EC 2.7.1.165). Catalysed by glycerate 2-kinase: XH9_04085, XH9_09355.
* Acetate => Acetyl-CoA. ATP + Acetate + CoA <=> AMP + Diphosphate + Acetyl-CoA (R00235, EC 6.2.1.1). Catalysed by acetyl-CoA synthetase: XH9_01255, XH9_01260, acs (XH9_07305), acs (XH9_13145).
* N-Formylderivatives => Formate. 10-Formyltetrahydrofolate + H2O <=> Formate + Tetrahydrofolate (R00944, EC 3.5.1.10). Catalysed by formyltetrahydrofolate deformylase: purU (XH9_05145), purU (XH9_09810), purU (XH9_12085).
* meso-Tartaric acid <=> 2-Hydroxy-3-oxosuccinate. meso-Tartaric acid + NAD+ <=> 2-Hydroxy-3-oxosuccinate + NADH + H+ (R02545, EC 1.1.1.93). Catalysed by tartrate dehydrogenase/decarboxylase / D-malate dehydrogenase: XH9_05075.
* (R,R)-Tartaric acid <=> 2-Hydroxy-3-oxosuccinate. (R,R)-Tartaric acid + NAD+ <=> 2-Hydroxy-3-oxosuccinate + NADH + H+ (R06180, EC 1.1.1.93). Catalysed by tartrate dehydrogenase/decarboxylase / D-malate dehydrogenase: XH9_05075.

Modules complete in this genome
* Glycine cleavage system (M00621)
